L-ascorbate biosynthesis I (L-galactose pathway)

Organism: Aquilegia coerulea
Source: AcoeruleaCyc enzyme list, placed on PMN pathways by enzyme name (computationally predicted pathway/genome database)

Reactions in order:
1. β-D-fructofuranose 6-phosphate <=> D-mannopyranose 6-phosphate (EC 5.3.1.8; MANNPISOM-RXN)
   enzyme: mannose-6-phosphate isomerase, encoded by Aqcoe3G034100
2. D-mannopyranose 6-phosphate => α-D-mannose 1-phosphate (EC 5.4.2.8; PHOSMANMUT-RXN)
   enzyme: phosphomannomutase, encoded by Aqcoe1G215100, Aqcoe7G039200, Aqcoe1G142900
3. H+ + α-D-mannose 1-phosphate + GTP => GDP-α-D-mannose + diphosphate (EC 2.7.7.13; 2.7.7.13-RXN)
   enzyme: mannose-1-phosphate guanylyltransferase, encoded by Aqcoe2G231900, Aqcoe3G310000, Aqcoe3G106600, Aqcoe1G099100
4. GDP-α-D-mannose <=> GDP-β-L-galactose (EC 5.1.3.18; RXN-1882)
   enzyme: GDP-D-mannose:GDP-L-gulose epimerase, encoded by Aqcoe5G045000
5. GDP-β-L-galactose + phosphate => H+ + GDP + β-L-galactose 1-phosphate (EC 2.7.7.69; RXNQT-4141)
   enzyme: GDP-L-galactose phosphorylase, encoded by Aqcoe1G344400
6. β-L-galactose 1-phosphate + H2O => L-galactopyranose + phosphate (EC 3.1.3.93; RXNQT-4142)
   enzyme: L-galactose 1-phosphate phosphatase, encoded by Aqcoe6G128800, Aqcoe4G276300
7. L-galactopyranose + NAD+ => H+ + L-galactono-1,4-lactone + NADH (EC 1.1.1.316; RXN-1884)
   enzyme: L-galactose dehydrogenase, encoded by Aqcoe6G065000
8. 2 oxidized c-type cytochrome + L-galactono-1,4-lactone => L-ascorbate + 2 reduced c-type cytochrome + 3 H+ (EC 1.3.2.3; GALACTONOLACTONE-DEHYDROGENASE-RXN)
   enzyme: L-galactono-1,4-lactone dehydrogenase, encoded by Aqcoe1G039100

Genes (14): Aqcoe3G034100, Aqcoe1G215100, Aqcoe7G039200, Aqcoe1G142900, Aqcoe2G231900, Aqcoe3G310000, Aqcoe3G106600, Aqcoe1G099100, Aqcoe5G045000, Aqcoe1G344400, Aqcoe6G128800, Aqcoe4G276300, Aqcoe6G065000, Aqcoe1G039100

Identifier: PWY-882
Synonyms: vitamin C biosynthesis; ascorbic acid biosynthesis; L-ascorbic acid biosynthesis I; Smirnoff-Wheeler pathway
Pathway class: Ascorbate Biosynthesis
Evidence in the reference record: computational

Summary (from the reference record of this pathway):
Ascorbate (vitamin C) is an important antioxidant and an enzyme cofactor. Higher plants and higher animals (but not humans) can synthesize ascorbate. Plants provide the major dietary vitamin C source for humans. The plant ascorbate biosynthesis pathways have only been recently proposed. They differ from what was found in mammals. About the different routes of ascorbate biosynthesis in plants: The existence of alternative routes in plants and the contribution of each route to ascorbate biosynthesis in vivo have been under debate. Wheeler et al originally proposed a so called linear L-galactose pathway (depicted here) that will require PMI (phosphomannose isomerase), PMM (phosphomannomutase) and VTC1 (GDP-D-mannose pyrophosphorylase) among the others [PMID 9620799]. The failure of detecting PMI activity in many plants in the past has prompted the search for alternative routes and the subsequent proposal of the L-gulose pathway (see L-ascorbate biosynthesis II (plants, L-gulose pathway)) [PMID 12954627], VTC2 cycle (see VTC2 cycle) [PMID 17485667], and extended VTC2 cycle (see extended VTC2 cycle) [PMID 17950389]. However, the recent detection of PMI activity in Arabidopsis, the lower ascorbate contents observed in a PMI silencing line of tobacco, and conversely the higher ascorbate contents obtained in a PMI over-expressing line, and the lower ascorbate levels in the Arabidopsis VTC1 mutants all argue in favor of the linear L-galactose pathway (reviewed in [PMID 18824398]). Another controversial is on VTC2/VTC5. Two activities of VTC2 have been reported, GDP-L-galactose phosphorylase and GDP-L-galactose: hexose-1-P guanylyltransferase. One study suggested the major activity of VTC2 being the guanylyltransferase activity [PMID 17485667], whereas another study suggested phosphorylase being the major activity of VTC2 [PMID 17462988]. The guanylyltransferase activity is critical for the VTC2 cycle and the extended VTC2 cycle. Nonetheless, both activities lead to the formation of L-galactose-1-P, an intermediate in the L-galactose pathway. Arabidopsis double mutants of VTC2/VTC5 are seedling lethal, which can be rescued by supplementation with L-galactose [PMID 17877701]. It demonstrates that the L-galactose pathway is a critical source of ascorbate, at least in Arabidopsis. The extended VTC2 cycle, includes an extra yet unidentified enzyme in comparison with the VTC2 cycle. The putative GDP-D-mannose 2"-epimerase catalyzes the reversible conversion of GDP-D-glucose to GDP-D-mannose. GDP-D-glucose, that can be formed by VTC2, strongly inhibits the GDP-D-mannose 3",5"-epimerase, another enzyme in the VTC2 cycle. Thus, the conversion of the "toxic" GDP-D-glucose by the extended VTC2 cycle puts the pathway in favor over the original VTC2 cycle (reviewed in [PMID 17950389]). In addition, the extended VTC2 cycle can make direct use of D-glucose-1-P which is derived from photosynthesis. The intermediate GDP-sugars in ascorbate biosynthesis are also substrates for cell wall polysaccharides and protein glycosylation. Regulation of ascorbate biosynthesis: Ascorabte biosynthesis is regulated at multiple levels (reviewed in [PMID 18824398]). Jasmonates, which have been shown to increase ascorbate levels in Arabidopsis, were found to induce expression of several genes in the ascorbate biosynthesis pathway, including VTC1, GME (GDP-D-mannose 3",5"-epimerase), and VTC2/VTC5. In addition, VTC2/VTC5, VTC4 (L-galactose-1-P phosphatase), and L-galactono-1,4-lactone dehydrogenase which catalyzes the last step of the L-galactose pathway, were shown regulated by light. The enzyme activity of GME was found under feedback inhibition. Feedback inhibition of VTC2, not at the enzyme activity level, were indicated at the transcriptional level. Experiments with Arabidopsis cell suspension culture indicate that the rate limiting step in ascorbate biosynthesis occurs between D-mannose and L-galactose [PMID 10517845, 16413588]. GME possibly catalyzes the rate limiting step in this pathway [PMID 16413588].
